UDP-alpha-D-xylose biosynthesis in Galleria mellonella

Class: Nucleotide-sugar biosynthesis. Proteins placed by automatic annotation (unreviewed entries).

Sub-pathway: UDP-alpha-D-xylose from UDP-alpha-D-glucuronate
Step 1 of 1: UDP-glucuronate decarboxylase (EC 4.1.1.35). Genes: LOC113522654 (A0A6J1X8X4)
  UDP-alpha-D-glucuronate + H(+) = UDP-alpha-D-xylose + CO2 [RHEA:23916]
